Organism: Manihot esculenta
Source: MapMan bin assignment (MapMan store resource 540)

Genes assigned to this bin (4):
- LOC110604503 (histone-lysine N-methyltransferase ASHH2)
- LOC110624387 (histone-lysine N-methyltransferase ASHH3)
- LOC110627933 (histone-lysine N-methyltransferase ASHH1)
- LOC110631123 (histone-lysine N-methyltransferase ASHR3)

MapMan bin: Chromatin organisation > post-translational histone modification > histone methylation > lysine methylation > class-II histone methyltransferase (ASH)
Identifier: 12.3.1.1.3
Parent bin: Chromatin organisation > post-translational histone modification > histone methylation > lysine methylation
